S-adenosyl-L-methionine biosynthesis in Massarina eburnea CBS 473.64

Class: Amino-acid biosynthesis. Proteins placed by automatic annotation (unreviewed entries).

Sub-pathway: S-adenosyl-L-methionine from L-methionine
Step 1 of 1: methionine adenosyltransferase (EC 2.5.1.6). Genes: P280DRAFT_469924 (A0A6A6RZJ5)
  L-methionine + ATP + H2O = S-adenosyl-L-methionine + phosphate + diphosphate [RHEA:21080]

Not placed at a step:
Other members. Genes: P280DRAFT_14159 (A0A6A6SFG8)
